A KEGG organism pathway
Organism: Ursus maritimus (polar bear) (Eukaryotes > Animals > Mammals > Carnivora)
The steps and any description are KEGG's general ones. This genome's genes are matched to them by orthology.

Interactions and regulation (reference wiring, genes placed by orthology):
* CD80/CD86 activates CD28 by binding.
* TNFSF13 activates TNFRSF13B and TNFRSF17 by binding.
* TNFSF13B activates TNFRSF13B, TNFRSF17 and TNFRSF13C by binding.
* MADCAM1 binds ITGA4/ITGB7.
* CXCL12 binds CXCR4.
* CCL28 binds CCR10.
* CCL25 binds CCR9.
* CD40LG activates CD40 by binding.
* ICOSLG activates ICOS by binding.
* IL15 binds IL15RA.
* LTBR activates MAP3K14.

Genes:
* LTBR (103656207): tumor necrosis factor receptor superfamily member 3 isoform X1 [K03159]
* TNFSF13B (103657543): tumor necrosis factor ligand superfamily member 13B [K05476]
* PIGR (103657670): polymeric immunoglobulin receptor [K13073]
* IL10 (103657674): interleukin-10 [K05443]
* IL15 (103657977): interleukin-15 isoform X1 [K05433]
* TNFRSF13B (103658485): tumor necrosis factor receptor superfamily member 13B [K05150]
* IL6 (103658871): interleukin-6 [K05405]
* ITGA4 (103659636): integrin alpha-4 [K06483]
* CD28 (103659772): T-cell-specific surface glycoprotein CD28 [K06470]
* ICOS (103659776): inducible T-cell costimulator isoform X1 [K06713]
* TNFSF13 (103660360): tumor necrosis factor ligand superfamily member 13 isoform X1 [K05475]
* IL2 (103661804): interleukin-2 [K05429]
* IL4 (103663832): interleukin-4 [K05430]
* IL5 (103663836): interleukin-5 [K05428]
* CCL28 (103664844): C-C motif chemokine 28 [K05513]
* 103665506: MHC class II antigen [K06752]
* 103665508: MHC class II antigen [K06752]
* 103665509: MHC class II antigen [K06752]
* 103665516: MHC class II antigen [K06752]
* 103665517: MHC class II antigen [K06752]
* 103665518: MHC class II antigen [K06752]
* 103665519: MHC class II antigen [K06752]
* 103665521: MHC class II antigen [K06752]
* 103665522: MHC class II antigen [K06752]
* 103665562: MHC class II antigen [K06752]
* MAP3K14 (103665883): mitogen-activated protein kinase kinase kinase 14 isoform X1 [K04466; EC 2.7.11.25]
* CXCR4 (103667676): C-X-C chemokine receptor type 4 [K04189]
* CXCL12 (103667923): stromal cell-derived factor 1 [K10031]
* TNFRSF17 (103668610): tumor necrosis factor receptor superfamily member 17 [K05153]
* AICDA (103669168): single-stranded DNA cytosine deaminase [K10989; EC 3.5.4.38]
* CD40 (103669702): tumor necrosis factor receptor superfamily member 5 isoform X1 [K03160]
* CCR10 (103672626): C-C chemokine receptor type 10 [K04185]
* CD40LG (103672841): CD40 ligand [K03161]
* TNFRSF13C (103674152): tumor necrosis factor receptor superfamily member 13C isoform X1 [K05151]
* CCR9 (103674895): C-C chemokine receptor type 9 [K04184]
* ITGB7 (103675667): integrin beta-7 isoform X1 [K06590]
* IL15RA (103676282): LOW QUALITY PROTEIN: interleukin-15 receptor subunit alpha [K05074]
* TGFB1 (103677394): transforming growth factor beta-1 proprotein isoform X1 [K13375]
* CD86 (103678768): T-lymphocyte activation antigen CD86 isoform X1 [K05413]
* CD80 (103678791): T-lymphocyte activation antigen CD80 [K05412]
* ICOSLG (103680698): ICOS ligand isoform X5 [K06710]
* CCL25 (103681730): C-C motif chemokine 25 [K13072]
* MADCAM1 (103681755): mucosal addressin cell adhesion molecule 1 [K06779]

Compounds on the reference map, across all species:
Retinoate; 9-cis-Retinoic acid

Name of this pathway: Intestinal immune network for IgA production - Ursus maritimus (polar bear)
KEGG pathway umr04672
Class: Organismal Systems > Immune system

The intestine is the largest lymphoid tissue in the body. One striking feature of intestinal immunity is its ability to generate great amounts of noninflammatory immunoglobulin A (IgA) antibodies that serve as the first line of defense against microorganisms. The basic map of IgA production includes induction of mucosal B cells in the Peyer's patches, circulation through the bloodstream and homing to intestinal mucosa of IgA-commited plasma cells, and local antibody production for export across the intestinal membranes. Multiple cytokines, including TGF-{beta}, IL-10, IL-4, IL-5, and IL-6, are required to promote IgA class switching and terminal differentiation process of the B cells. Secreted IgA promotes immune exclusion by entrapping dietary antigens and microorganisms in the mucus and functions for neutralization of toxins and pathogenic microbes.

Related pathways:
* Antigen processing and presentation; T cell receptor signaling pathway; B cell receptor signaling pathway; Leukocyte transendothelial migration
